Organism: Cenchrus purpureus
Source: MapMan bin assignment (PLAZA 5.0)

Synthase complex (59):
GWHGAORA002851 GWHGAORA004279 GWHGAORA006023 GWHGAORA006055 GWHGAORA007535 GWHGAORA008091 GWHGAORA008679 GWHGAORA008891 GWHGAORA009057 GWHGAORA009254 GWHGAORA011163 GWHGAORA011178 GWHGAORA012587 GWHGAORA012605 GWHGAORA014861 GWHGAORA016749 GWHGAORA018249 GWHGAORA018258 GWHGAORA019547 GWHGAORA020159 GWHGAORA020173 GWHGAORA020497 GWHGAORA020814 GWHGAORA021528 GWHGAORA022407
GWHGAORA022933 GWHGAORA024979 GWHGAORA027394 GWHGAORA029421 GWHGAORA029440 GWHGAORA029478 GWHGAORA029607 GWHGAORA031587 GWHGAORA033797 GWHGAORA035919 GWHGAORA036159 GWHGAORA037819 GWHGAORA039198 GWHGAORA041147 GWHGAORA042657 GWHGAORA042687 GWHGAORA044824 GWHGAORA047078 GWHGAORA047233 GWHGAORA047398 GWHGAORA049772 GWHGAORA050111 GWHGAORA050454 GWHGAORA051030 GWHGAORA052326
GWHGAORA056470 GWHGAORA056913 GWHGAORA057020 GWHGAORA057038 GWHGAORA057055 GWHGAORA057942 GWHGAORA057966 GWHGAORA060426 GWHGAORA063001

Network assembly (34):
GWHGAORA005779 GWHGAORA006336 GWHGAORA006337 GWHGAORA006915 GWHGAORA008344 GWHGAORA011985 GWHGAORA019665 GWHGAORA019666 GWHGAORA022017 GWHGAORA022041 GWHGAORA027265 GWHGAORA027915 GWHGAORA027916 GWHGAORA028490 GWHGAORA034345 GWHGAORA036932 GWHGAORA040603 GWHGAORA040621 GWHGAORA048130 GWHGAORA048864 GWHGAORA048905 GWHGAORA049482 GWHGAORA049498 GWHGAORA049499 GWHGAORA050033
GWHGAORA050888 GWHGAORA050889 GWHGAORA052630 GWHGAORA055688 GWHGAORA056342 GWHGAORA056343 GWHGAORA062487 GWHGAORA064052 GWHGAORA064053

Modification (16):
GWHGAORA004846, GWHGAORA016618, GWHGAORA020696, GWHGAORA020946, GWHGAORA022860, GWHGAORA025164, GWHGAORA032842, GWHGAORA034151, GWHGAORA034196, GWHGAORA039770, GWHGAORA040772, GWHGAORA042172, GWHGAORA056619, GWHGAORA060634, GWHGAORA061765, GWHGAORA063602

MapMan bin: Cell wall organisation > cellulose
Identifier: 21.1
Parent bin: Cell wall organisation
Child terms with annotated genes: Cell wall organisation > cellulose > cellulose synthase complex (CSC) (59); Cell wall organisation > cellulose > cellulose-hemicellulose network assembly (34); Cell wall organisation > cellulose > cellulose modification (16)
